Organism: Lonicera japonica
Source: MapMan bin assignment (PLAZA 5.0)

Methylesterase (69):
Lj5A29T57, Lj1A981T85, Lj5C29T4, Lj1A22G98, Lj7C693T29, Lj7A693T101, Lj5A405T29, Lj7A490T62, Lj6P680T41, Lj3A686T56, Lj4A375T14, Lj3C686T2, Lj1A888T38, Lj8A324G110, Lj7A666G76, Lj4A849T56, Lj7A532T48, Lj5P411T3, Lj5P412T10, Lj9A538T110, Lj3C823G7, Lj1C1016T4, Lj8C50G7, Lj2C123G4, Lj3P685T8,
Lj4A922T52, Lj3P684T16, Lj3A840T135, Lj3A831T88, Lj2A1215T55, Lj3C414T4, Lj2A1198G63, Lj1A23T80, Lju891A0T24, Lj2A604T60, Lj3A866T66, Lj1A1016G72, Lju2073A0G61, Lj2A207T58, Lj5A352T46, Lj2A537T52, Lj9P455T43, Lj1A1043T30, Lj8A50G56, Lj3P824T26, Lj3A904T81, Lj3A679T37, Lj9A567T71, Lj9C374T7, Lj4A922T53,
Lj1C13T7, Lj1A982T80, Lj5C414T1, Lj7A692T66, Lj6C681T3, Lj1C981T13, Lj9A538T111, Lj6A681T37, Lj8A166G84, Lj2A1197T80, Lj5A404G40, Lj8A334T71, Lj5A413T25, Lj8A411T75, Lj6A741G96, Lj4A113T66, Lj5A352T45, Lj4A922G51, Lj9A567T74

MapMan bin: Cell wall organisation > pectin > homogalacturonan > modification and degradation
Identifier: 21.3.1.2
Parent bin: Cell wall organisation > pectin > homogalacturonan
Child terms with annotated genes: Cell wall organisation > pectin > homogalacturonan > modification and degradation > pectin methylesterase (69)
